Path2Models BMID000000142228: Glycerolipid metabolism
Organism: Gordonia sp. KTR9
5 reactions and 5 genes.
The model assigns no subsystems; reactions are grouped by the KEGG pathway of their KEGG reaction, so a group may be only a fragment of its pathway. Arrows are two-way because the pipeline did not curate directions.

reaction | equation | compartment | EC | gene rule | PMID
MNXR2756_i: ATP:(R)-glycerate 3-phosphotransferase | H(+) + 3-phospho-D-glycerate + ADP <=> D-glycerate + ATP | intracellular | 2.7.1.31 | KTR9_3058 or KTR9_4292 | -
MNXR7806_i: acyl-CoA:1-acyl-sn-glycerol-3-phosphate 2-O-acyltransferase | a 1,2-diacylglycerol-3-phosphate + CoA <=> 1-acyl-sn-glycerol 3-phosphate + acyl-CoA | intracellular | 2.3.1.51 | KTR9_3031 | -
MNXR6027_i: acyl-CoA:sn-glycerol-3-phosphate 1-O-acyltransferase | CoA + 1-acyl-sn-glycerol 3-phosphate <=> acyl-CoA + sn-glycerol 3-phosphate(2-) | intracellular | 2.3.1.15 | KTR9_4588 | -
MNXR2771_i: ATP:glycerol 3-phosphotransferase | H(+) + sn-glycerol 3-phosphate(2-) + ADP <=> ATP + alditol | intracellular | 2.7.1.30 | KTR9_1727 | -
MNXR2452_i: sn-glycerol-3-phosphate phosphohydrolase | H2O + sn-glycerol 3-phosphate(2-) <=> alditol + phosphate | intracellular | 3.1.3.21 | KTR9_1727 | -